Urea degradation in Parendozoicomonas haliclonae

Class: Nitrogen metabolism. Proteins placed by automatic annotation (unreviewed entries).

Sub-pathway: CO(2) and NH(3) from urea (urease route)
Step 1 of 1: urease (EC 3.5.1.5). Genes: ureA (EHSB41UT_01299, A0A1X7AH08), ureB (EHSB41UT_01298, A0A1X7AHE6), ureC (EHSB41UT_01297, A0A1X7AHK1)
  urea + 2 H2O + H(+) = hydrogencarbonate + 2 NH4(+) [RHEA:20557]
